Organism: Trochodendron aralioides
Source: MapMan bin assignment (PLAZA 5.0)

Genes assigned to this bin (1):
- TAR362G1264

MapMan bin: Protein biosynthesis > ribosome biogenesis > large ribosomal subunit (LSU) > LSU processome > pre-60S ribosomal subunit nuclear export > NOC export complexes > component NOC3
Identifier: 17.1.2.2.2.1.3
Parent bin: Protein biosynthesis > ribosome biogenesis > large ribosomal subunit (LSU) > LSU processome > pre-60S ribosomal subunit nuclear export > NOC export complexes
